RNA biosynthesis > RNA polymerase II-dependent transcription > transcription co-activation > MEDIATOR complex > tail module > component MED16
Oryza sativa ssp. japonica, MapMan bin assignment (PLAZA 5.0)

Identifier: 15.3.4.4.3.6
Parent bin: RNA biosynthesis > RNA polymerase II-dependent transcription > transcription co-activation > MEDIATOR complex > tail module

Genes assigned to this bin (1):
- LOC4349021 (mediator of RNA polymerase II transcription subunit 16)
